# Photosynthesis > photophosphorylation > photosystem II > photosynthetic acclimation > thylakoid grana stacking > regulatory factor (RIQ)

Organism: Miscanthus sinensis
Source: MapMan bin assignment (PLAZA 5.0)

Genes assigned to this bin (2):
- Misin15G148400
- MisinT560300

Identifier: 1.1.1.5.4.1
Parent bin: Photosynthesis > photophosphorylation > photosystem II > photosynthetic acclimation > thylakoid grana stacking
